EMBL GEMs Endomicrobium proavitum Rsa215: Arginine and proline metabolism
Organism: Endomicrobium proavitum Rsa215
18 reactions and 14 genes.
The model file names no subsystems; reactions are grouped by the subsystem or pathway that their identifiers have in BiGG, VMH, KEGG or MetaCyc, so a group may be only a fragment of its pathway.

- N2-Acetyl-L-ornithine + H2O => Acetate + Ornithine in the cytosol. Acetylornithine deacetylase (EC 3.5.1.16), no gene assigned.
- Carbamoyl phosphate + Ornithine <=> L-Citrulline + H+ + Phosphate in the cytosol. Ornithine carbamoyltransferase (EC 2.1.3.3), encoded by WP_052570814.1.
- L-Aspartate + ATP + L-Citrulline => AMP + N(omega)-(L-Arginino)succinate + H+ + Diphosphate in the cytosol. Argininosuccinate synthase (EC 6.3.4.5), encoded by WP_082121541.1.
- N(omega)-(L-Arginino)succinate <=> L-Arginine + Fumarate in the cytosol. Argininosuccinate lyase (EC 4.3.2.1), encoded by WP_052570685.1.
- L-Arginine + H+ => Agmatine + CO2 in the cytosol. Arginine decarboxylase (EC 4.1.1.19), encoded by WP_082121467.1.
- Agmatine + H2O => Putrescine + Urea in the cytosol. Agmatinase (EC 3.5.3.11), no gene assigned.
- H+ + Ornithine => CO2 + Putrescine in the cytosol. Ornithine Decarboxylase (EC 4.1.1.17), encoded by WP_082121467.1.
- 2-Oxoglutarate + Ornithine => L-Glutamate + L-Glutamate 5-semialdehyde in the cytosol. Ornithine transaminase (EC 2.6.1.13), encoded by WP_052570690.1.
- L-Glutamate 5-semialdehyde => 1-Pyrroline-5-carboxylate + H+ + H2O in the cytosol. L-glutamate 5-semialdehyde dehydratase (spontaneous), spontaneous (no gene).
- 1-Pyrroline-5-carboxylate + 2 H+ + NADPH => NADP+ + L-Proline in the cytosol. Pyrroline-5-carboxylate reductase (EC 1.5.1.2), encoded by WP_052569705.1.
- 1-Pyrroline-5-carboxylate + 2 H+ + NADH => NAD+ + L-Proline in the cytosol. Pyrroline-5-carboxylate reductase(nadh) (EC 1.5.99.8), encoded by WP_052569705.1.
- Acetyl-CoA + L-Glutamate => N-Acetyl-L-glutamate + CoA + H+ in the cytosol. N-acetylglutamate synthase (EC 2.3.1.1), encoded by WP_052570001.1 or WP_052570885.1.
- N-Acetyl-L-glutamate + ATP => N-Acetyl-L-glutamyl 5-phosphate + ADP in the cytosol. Acetylglutamate kinase (EC 2.7.2.8), encoded by WP_052570691.1.
- N-Acetyl-L-glutamate 5-semialdehyde + NADP+ + Phosphate <=> N-Acetyl-L-glutamyl 5-phosphate + H+ + NADPH in the cytosol. N-acetyl-g-glutamyl-phosphate reductase (EC 1.2.1.38), encoded by WP_052570887.1.
- N2-Acetyl-L-ornithine + 2-Oxoglutarate <=> N-Acetyl-L-glutamate 5-semialdehyde + L-Glutamate in the cytosol. Acetylornithine transaminase (EC 2.6.1.11), encoded by WP_052570690.1.
- ATP + L-Glutamate => ADP + L-Glutamate 5-phosphate in the cytosol. Glutamate 5-kinase (EC 2.7.2.11), encoded by WP_052570736.1.
- L-Glutamate 5-phosphate + H+ + NADPH => L-Glutamate 5-semialdehyde + NADP+ + Phosphate in the cytosol. Glutamate-5-semialdehyde dehydrogenase (EC 1.2.1.41), encoded by WP_052570932.1.
- 2 ATP + L-Glutamine + H2O + Bicarbonate => 2 ADP + Carbamoyl phosphate + L-Glutamate + 2 H+ + Phosphate in the cytosol. Carbamoyl-phosphate synthase (glutamine-hydrolysing) (EC 6.3.5.5), encoded by WP_052570066.1 or (WP_052570064.1 and WP_052570066.1).

Genes: WP_052570691.1, WP_052570001.1, WP_052570885.1, WP_052570690.1, WP_052570887.1, WP_082121467.1, WP_052570685.1, WP_082121541.1, WP_052570066.1, WP_052570064.1, WP_052570932.1, WP_052570736.1, WP_052570814.1, WP_052569705.1